Carbohydrate-active enzymes of one genome, by CAZy family (locus or protein name [GenBank protein]).
Glycoside Hydrolases (GH) in 26 proteins; GlycosylTransferases (GT) in 23 proteins; Carbohydrate Esterases (CE) in 1 proteins; Carbohydrate-Binding Modules (CBM) in 6 proteins

GH1 (3): OENI_1526 (BglH) [VDB98825.1]; OENI_0218 (BglA) [VDB97214.1]; OENI_1019 (fragment) [VDB98247.1]
GH2 (1): OENI_1031 (LacZ) [VDB98266.1]
GH3 (3): OENI_1601 (BglB) [VDB98926.1]; OENI_1856 [VDB99293.1]; OENI_1500 (BglX) [VDB98795.1]
GH8 (1): OENI_1483 [VDB98778.1]
GH13 (2): OENI_0041 (MalL) [VDB96924.1]; OENI_1348 (TreA) [VDB98602.1]
GH25 (2): OENI_0205 [VDB97201.1]; OENI_0371 [VDB97367.1]
GH25+CBM50+CBM50 (1): OENI_0896 (fragment) [VDB98038.1]
GH30 (1): OENI_1900 [VDB99381.1]
GH31 (1): OENI_0776 [VDB97873.1]
GH36 (1): OENI_1817 (AgaR) [VDB99219.1]
GH38 (1): OENI_1519 [VDB98814.1]
GH42 (1): OENI_1898 [VDB99377.1]
GH51 (1): OENI_1604 (XsA) [VDB98929.1]
GH65 (1): OENI_0246 [VDB97242.1]
GH70 (1): OENI_0512 (GtfD) [VDB97531.1]
GH73 (2): OENI_0379 [VDB97375.1]; OENI_1261 [VDB98496.1]
GH73+CBM50+CBM50+CBM50 (1): OENI_1199 [VDB98434.1]
GH94 (1): OENI_1855 [VDB99291.1]
GHnc (1): OENI_0560 [VDB97600.1]
GT2 (11): OENI_1484 [VDB98779.1]; OENI_1465 [VDB98751.1]; OENI_1464 [VDB98750.1]; OENI_1543 [VDB98856.1]; OENI_1771 [VDB99159.1]; OENI_1727 (CsbB) [VDB99099.1]; OENI_0211 (YkoT) [VDB97207.1]; OENI_1540 [VDB98853.1]; OENI_0445 (YkoT) [VDB97441.1]; OENI_1764 [VDB99152.1]; OENI_1767 [VDB99155.1]
GT4 (5): OENI_0614 [VDB97678.1]; OENI_0615 (DgS) [VDB97680.1]; OENI_1313 [VDB98557.1]; OENI_1312 (TagE) [VDB98555.1]; OENI_1766 [VDB99154.1]
GT28 (1): OENI_1146 (MurG) [VDB98381.1]
GT51 (2): OENI_1085 (PonA) [VDB98320.1]; OENI_0868 (PbpF) [VDB97999.1]
GT111 (1): OENI_1774 [VDB99163.1]
GT113 (1): OENI_1681 [VDB99041.1]
GT119 (2): OENI_1274 (FtsW) [VDB98509.1]; OENI_0635 (RodA) [VDB97703.1]
CE9 (1): OENI_1755 (NagA) [VDB99143.1]
CBM50 (2): OENI_0994 [VDB98196.1]; OENI_1906 [VDB99393.1]
CBM50+CBM50 (2): OENI_0767 [VDB97858.1]; OENI_1443 [VDB98721.1]

Name of this entry: Oenococcus oeni CRBO_1381.